L-rhamnose degradation in Ahrensia marina

Class: Carbohydrate degradation. Proteins placed by automatic annotation (unreviewed entries).

Sub-pathway: glycerone phosphate from L-rhamnose
Step 1 of 3: L-rhamnose isomerase (EC 5.3.1.14). Genes: rhaA (SU32_11615, A0A0M9GLT6)
  L-rhamnopyranose = L-rhamnulose [RHEA:23160]
